Organism: Mycolicibacterium rutilum. Proteins placed by automatic annotation (unreviewed entries).

Sub-pathway: CDP-diacylglycerol from sn-glycerol 3-phosphate
Step 3 of 3: phosphatidate cytidylyltransferase (EC 2.7.7.41). Genes: SAMN04489835_4946 (A0A1H6LB23)
  a 1,2-diacyl-sn-glycero-3-phosphate + CTP + H(+) = a CDP-1,2-diacyl-sn-glycerol + diphosphate [RHEA:16229]

Pathway: CDP-diacylglycerol biosynthesis (phospholipid metabolism) in Mycolicibacterium rutilum.
